Organism: Arabidopsis thaliana
Source: MapMan bin assignment (MapMan store resource 532)

Regulatory protein (1):
AT5G04750

MapMan bin: Cellular respiration > oxidative phosphorylation > ATP synthase complex > regulation
Identifier: 2.4.6.4
Parent bin: Cellular respiration > oxidative phosphorylation > ATP synthase complex
Child terms with annotated genes: Cellular respiration > oxidative phosphorylation > ATP synthase complex > regulation > regulatory protein (IF1) (1)
